# Proteasome - Candidatus Nanopusillus acidilobi
KEGG pathway naa03050
Organism: Candidatus Nanopusillus acidilobi (Prokaryotes > Archaea > Nanobdellota > Nanopusillus)
Derived from the reference map by orthology, which does not show that the pathway is active here.
Only part of this genome's gene assignments is listed here.
Class: Genetic Information Processing > Folding, sorting and degradation

[Genes]
* Nps_00400: proteasome alpha subunit [K03432; EC 3.4.25.1]
* Nps_00075: proteasome beta subunit [K03433; EC 3.4.25.1]
